A KEGG organism pathway
Organism: Exiguobacterium sp. U13-1 (Prokaryotes > Bacteria > Bacilli > Exiguobacterium)
The steps and any description are KEGG's general ones. This genome's genes are matched to them by orthology.

[Genes]
- ESP131_02825: DNA-directed RNA polymerase subunit beta [K03043; EC 2.7.7.6]
- ESP131_02830: DNA-directed RNA polymerase subunit beta' [K03046; EC 2.7.7.6]
- ESP131_03005: DNA-directed RNA polymerase subunit alpha [K03040; EC 2.7.7.6]
- ESP131_12975: DNA-directed RNA polymerase subunit omega [K03060; EC 2.7.7.6]
- ESP131_00590: DNA-directed RNA polymerase subunit delta [K03048]

The pathway described above: RNA polymerase - Exiguobacterium sp. U13-1
KEGG pathway exu03020
Class: Genetic Information Processing > Transcription
